Cytoskeleton organisation > nuclear dynamics > nuclear shape determination
Davidia involucrata, MapMan bin assignment (PLAZA 5.0)

Identifier: 20.4.3
Parent bin: Cytoskeleton organisation > nuclear dynamics
Child terms with annotated genes: Cytoskeleton organisation > nuclear dynamics > nuclear shape determination > lamin-like protein (CRWN) (5); Cytoskeleton organisation > nuclear dynamics > nuclear shape determination > CRWN-interacting protein (KAKU4) (1); Cytoskeleton organisation > nuclear dynamics > nuclear shape determination > regulatory factor (NEAP) (2); Cytoskeleton organisation > nuclear dynamics > nuclear shape determination > regulatory factor (SUN3/4/5) (3)

Cytoskeleton organisation > nuclear dynamics > nuclear shape determination > lamin-like protein (CRWN) (5):
Dinv05807 Dinv16523 Dinv23061 Dinv26970 Dinv34858

Cytoskeleton organisation > nuclear dynamics > nuclear shape determination > CRWN-interacting protein (KAKU4) (1):
Dinv03494

Cytoskeleton organisation > nuclear dynamics > nuclear shape determination > regulatory factor (NEAP) (2):
Dinv24506, Dinv30940

Cytoskeleton organisation > nuclear dynamics > nuclear shape determination > regulatory factor (SUN3/4/5) (3):
- Dinv22131
- Dinv37402
- Dinv37516
